# Chromatin organisation > post-translational histone modification > histone arginine methylation

Organism: Beta vulgaris
Source: MapMan bin assignment (PLAZA 5.0)

Chromatin organisation > post-translational histone modification > histone arginine methylation > histone methylase (PRMT1) (1):
EL10Ac8g19271

Chromatin organisation > post-translational histone modification > histone arginine methylation > histone methylase (PRMT4) (1):
EL10Ac3g06602

Chromatin organisation > post-translational histone modification > histone arginine methylation > TDRD3-TOP3B methyl-arginine reader complex (2):
EL10Ac3g07419, EL10Ac8g18558

Identifier: 12.3.4
Parent bin: Chromatin organisation > post-translational histone modification
Child terms with annotated genes: Chromatin organisation > post-translational histone modification > histone arginine methylation > histone methylase (PRMT1) (1); Chromatin organisation > post-translational histone modification > histone arginine methylation > histone methylase (PRMT4) (1); Chromatin organisation > post-translational histone modification > histone arginine methylation > TDRD3-TOP3B methyl-arginine reader complex (2)
